Glutathione metabolism - Paenibacillus sabinae
KEGG pathway psab00480
Organism: Paenibacillus sabinae (Prokaryotes > Bacteria > Bacilli > Paenibacillus)
Projected from a reference pathway through KEGG orthologs, so not all of it need apply to this organism.
Class: Metabolism > Metabolism of other amino acids

## Reactions
* 5-Oxoproline => L-Glutamate. ATP + 5-Oxoproline + 2 H2O <=> ADP + Orthophosphate + L-Glutamate (R00251, EC 3.5.2.9). Catalysed by 5-oxoprolinase (ATP-hydrolysing) subunit A: PSAB_10335, PSAB_08810.
* Glutathione => Glutathione disulfide. Hydrogen peroxide + 2 Glutathione <=> Glutathione disulfide + 2 H2O (R00274, EC 1.11.1.9). Catalysed by glutathione peroxidase: PSAB_05770, PSAB_08855.
* NADP+ => NADPH. Isocitrate + NADP+ <=> 2-Oxoglutarate + CO2 + NADPH + H+ (R00267, EC 1.1.1.42). Catalysed by isocitrate dehydrogenase: PSAB_08615.
* NADP+ => NADPH. 6-Phospho-D-gluconate + NADP+ <=> D-Ribulose 5-phosphate + CO2 + NADPH + H+ (R01528, EC 1.1.1.44). Catalysed by 6-phosphogluconate dehydrogenase: PSAB_00660, PSAB_10300.
* NADP+ => NADPH. beta-D-Glucose 6-phosphate + NADP+ <=> D-Glucono-1,5-lactone 6-phosphate + NADPH + H+ (R02736, EC 1.1.1.363, 1.1.1.49). Catalysed by glucose-6-phosphate 1-dehydrogenase: PSAB_20275.
* Putrescine => Spermidine. S-Adenosylmethioninamine + Putrescine <=> 5'-Methylthioadenosine + Spermidine (R01920, EC 2.5.1.16). Catalysed by spermidine synthase: PSAB_10340.
* Cadaverine => Aminopropylcadaverine. S-Adenosylmethioninamine + Cadaverine <=> 5'-Methylthioadenosine + Aminopropylcadaverine (R08359, EC 2.5.1.16). Catalysed by spermidine synthase: PSAB_10340.
